# KEGG_ISOVALERYL-COA_DEHYDROGENASE

Organism: Populus trichocarpa
Source: PlantGSEA

isovaleryl-CoA dehydrogenase

Genes (1):
- Potri.009G011700
